L-tryptophan degradation via kynurenine pathway in Brevibacillus nitrificans

Class: Amino-acid degradation. Proteins placed by automatic annotation (unreviewed entries).

Sub-pathway: L-kynurenine from L-tryptophan
Step 1 of 2: tryptophan 2,3-dioxygenase (EC 1.13.11.11). Genes: kynA (EDM59_21350, A0A3M8D249)
  L-tryptophan + O2 = N-formyl-L-kynurenine [RHEA:24536]
Step 2 of 2: arylformamidase (EC 3.5.1.9). Genes: kynB (EDM59_21355, A0A3M8D3I1)
  N-formyl-L-kynurenine + H2O = L-kynurenine + formate + H(+) [RHEA:13009]
